Organism: Olea europaea var. sylvestris
Source: Oeuropaea_sylvestrisCyc enzyme list, placed on PMN pathways by enzyme name (computationally predicted pathway/genome database)

Steps:
1. a phosphatidylcholine + H2O => a 1-lysophosphatidylcholine + a fatty acid + H+ (EC 3.1.1.32)
   enzyme: phospholipase A1, encoded by Oeu010132.1, Oeu034697.1, Oeu014149.1, Oeu045002.1, Oeu040195.1, Oeu060349.1, Oeu063331.1, Oeu006618.1, Oeu015207.1, Oeu007222.1, Oeu064614.1, Oeu035288.1, Oeu062896.4, Oeu000556.1, Oeu006704.1, Oeu001210.1, Oeu028112.1, Oeu063903.1, Oeu052671.1, Oeu017036.1, Oeu046046.1, Oeu051906.1, Oeu043225.1, Oeu063244.3, Oeu028926.1, Oeu053240.1, Oeu053241.1, Oeu063242.1, Oeu063243.1, Oeu063246.1, Oeu059708.1, Oeu031322.1, Oeu043543.1, Oeu010739.1, Oeu025876.2, Oeu024164.1, Oeu033246.1
2. a phosphatidylcholine + H2O => a 2-lysophosphatidylcholine + a fatty acid + H+ (EC 3.1.1.4)
   enzyme: phosphatidylcholine sn-2 acylhydrolase, encoded by Oeu047247.2, Oeu021033.1, Oeu012402.1, Oeu001620.1, Oeu029561.1, Oeu003284.1, Oeu045002.1, Oeu039566.1, Oeu039568.1, Oeu050754.1, Oeu064614.1, Oeu004872.1, Oeu036946.1, Oeu040639.1, Oeu050774.1, Oeu000556.1, Oeu009200.1, Oeu028112.1, Oeu044014.1, Oeu030634.1, Oeu028836.1, Oeu037563.1, Oeu052764.1, Oeu033850.2, Oeu027480.1, Oeu010739.1
3. a phosphatidylcholine + coenzyme A <=> an acyl-CoA + a 2-lysophosphatidylcholine (EC 2.3.1.23)
   enzyme: 1-acylglycerophosphocholine O-acyltransferase, encoded by Oeu025037.1, Oeu043345.1, Oeu062362.1
   follows step 1
4. a long-chain fatty acid + coenzyme A + ATP => a long-chain fatty acyl-CoA + diphosphate + AMP (EC 6.2.1.3)
   enzyme: Very long-chain acyl-CoA synthetase, encoded by Oeu062149.1, Oeu009957.1, Oeu026151.1, Oeu054021.2, Oeu040418.1, Oeu037215.1, Oeu020849.1, Oeu029027.3, Oeu010240.1, Oeu000461.2, Oeu008486.1, Oeu017609.1, Oeu027595.1, Oeu033511.1, Oeu034336.1, Oeu015371.1, Oeu007233.1, Oeu040453.2, Oeu038045.1, Oeu054375.2
   follows step 2, 1

Genes (81): Oeu010132.1, Oeu034697.1, Oeu014149.1, Oeu045002.1, Oeu040195.1, Oeu060349.1, Oeu063331.1, Oeu006618.1, Oeu015207.1, Oeu007222.1, Oeu064614.1, Oeu035288.1, Oeu062896.4, Oeu000556.1, Oeu006704.1, Oeu001210.1, Oeu028112.1, Oeu063903.1, Oeu052671.1, Oeu017036.1, Oeu046046.1, Oeu051906.1, Oeu043225.1, Oeu063244.3, Oeu028926.1, Oeu053240.1, Oeu053241.1, Oeu063242.1, Oeu063243.1, Oeu063246.1, Oeu059708.1, Oeu031322.1, Oeu043543.1, Oeu010739.1, Oeu025876.2, Oeu024164.1, Oeu033246.1, Oeu047247.2, Oeu021033.1, Oeu012402.1, Oeu001620.1, Oeu029561.1, Oeu003284.1, Oeu039566.1, Oeu039568.1, Oeu050754.1, Oeu004872.1, Oeu036946.1, Oeu040639.1, Oeu050774.1, Oeu009200.1, Oeu044014.1, Oeu030634.1, Oeu028836.1, Oeu037563.1, Oeu052764.1, Oeu033850.2, Oeu027480.1, Oeu025037.1, Oeu043345.1, Oeu062362.1, Oeu062149.1, Oeu009957.1, Oeu026151.1, Oeu054021.2, Oeu040418.1, Oeu037215.1, Oeu020849.1, Oeu029027.3, Oeu010240.1, Oeu000461.2, Oeu008486.1, Oeu017609.1, Oeu027595.1, Oeu033511.1, Oeu034336.1, Oeu015371.1, Oeu007233.1, Oeu040453.2, Oeu038045.1, Oeu054375.2

The pathway described above is: phosphatidylcholine acyl editing

Identifier: PWY-6803
Pathway class: Fatty Acid and Lipid Biosynthesis
Linked pathways: a long-chain fatty acyl-CoA -> diacylglycerol and triacylglycerol biosynthesis; an acyl-CoA -> diacylglycerol and triacylglycerol biosynthesis
Evidence in the reference record: computational

Summary (from the reference record of this pathway):
Triacyglycerols (TAG) from vegetable oils are a major source of essential fatty acids in human diet, namely polyunsaturated fatty acids (PUFA) linoleate (18:2) and linolenate (18:3). In oilseeds, TAG is synthesized via the Kennedy pathway, where the precursor diacylglycerol (DAG) is de novo synthesized from glycerol-3-phosphate. In addition to the Kennedy pathway, there are several other paths supplying DAG for TAG biosynthesis during seed development in plants [PMID 19329563]. They involve a reverse activity of CDP-choline:1,2-diacylglycerol cholinephosphotransferas, and/or a novel enzyme phosphatidylcholine:diacylglycerol cholinephosphotransferase. Since further desaturation of 18:1 to form 18:2 and 18:3 occurs mainly in phosphatidylcholine (PC), these alternative paths can provide PC-derived DAG species which are enriched in PUFA for TAG synthesis. Further more, an acyl editing (acyl exchange) mechanism also exists that can further enrich PUFA in oilseed TAG [PMID 19329563]. Acyl exchange between acyl-CoA and PC has been detected in a number of plant species including microsomal preparations of developing safflower cotyledons [PMID 6497849] and developing soybean embryos [PMID 19329563]. Further experiments are required to reveal whether a reverse activity of acyl-CoA:lysophosphatidylcholine acyltransferase (LPCAT, 2.3.1.23) or a phospholipase A (3.1.1.4, 3.1.1.32), or both are involved in acyl-CoA and lysophosphatidylcholine generation [PMID 19329563]. In either case, PC-derived acyl-CoAs, which are rich in PUFA, can feed into the Kennedy pathway for TAG synthesis. Lysophosphatidylcholines can be converted back to PC to replenish the PC pool by the forward reaction of 2.3.1.23. In addition, in the forward reaction de novo synthesized acyl-CoAs can be incorporated into PC.
